Cell cycle organisation > organellar DNA replication > type-Ia DNA topoisomerase
Brachypodium distachyon, MapMan bin assignment (PLAZA 5.0)

Identifier: 13.5.4
Parent bin: Cell cycle organisation > organellar DNA replication

Genes assigned to this bin (1):
- LOC100832827 (DNA topoisomerase 1)
